Trehalose biosynthesis in Rosistilla carotiformis

Class: Glycan biosynthesis. Proteins placed by automatic annotation (unreviewed entries).

Other members. Genes: treZ (Poly24_43650, A0A518JYM7)
